Organism: Aegilops tauschii
Source: MapMan bin assignment (PLAZA 5.0)

Regulatory factor (2):
AET5Gv20437300 AET6Gv20269700

Regulatory factor (1):
AET7Gv20684800

MapMan bin: Coenzyme metabolism > tetrapyrrol biosynthesis > 5-aminolevulinic acid formation > glutamyl-tRNA reductase regulation
Identifier: 7.12.1.3
Parent bin: Coenzyme metabolism > tetrapyrrol biosynthesis > 5-aminolevulinic acid formation
Child terms with annotated genes: Coenzyme metabolism > tetrapyrrol biosynthesis > 5-aminolevulinic acid formation > glutamyl-tRNA reductase regulation > regulatory factor (FLU) (2); Coenzyme metabolism > tetrapyrrol biosynthesis > 5-aminolevulinic acid formation > glutamyl-tRNA reductase regulation > regulatory factor (GluTRBP) (1)
